Methionine and cysteine metabolism in Brochothrix thermosphacta DSM 20171
Subsystem of AGORA2 Brochothrix thermosphacta DSM 20171, a genome-scale metabolic model of Brochothrix thermosphacta DSM 20171, version 2.01. It holds 22 reactions and 20 genes.

reaction | equation | compartment | EC | gene rule | PMID
Methyltransferase | 5 Methyltetrahydropteroyltri L glutamate + S-Adenosyl-L-homocysteine + H+ <=> S-Adenosyl-L-methionine + Tetrahydropteroyltri L glutamate | cytosol | 2.1.1.- | g.240107.CDS.2372 | -
Adenosylhomocysteinase | S-Adenosyl-L-homocysteine + H2O <=> Adenosine + L-homocysteine | cytosol | 3.3.1.1 | g.240107.CDS.2211 | -
O-Acetyl-L-homoserine acetate-lyase | O-Acetyl-L-homoserine + Reduced thioredoxin + thiosulfate(2-) <=> Acetate + H+ + L-homocysteine + Sulfite + Oxidized thioredoxin | cytosol | 2.5.1.49 | g.240107.CDS.1519 | -
cysteine synthase (Thiosulfate) | O-Acetyl-L-serine + Reduced thioredoxin + thiosulfate(2-) <=> Acetate + L-cysteine + H+ + Sulfite + Oxidized thioredoxin | cytosol | 2.5.1.47 | g.240107.CDS.1375 | -
Cysteine Desulfhydrase | L-cysteine + H2O => Hydrogen sulfide + Ammonium + Pyruvate | cytosol | 4.4.1.1 | g.240107.CDS.2069 | -
O-acetylhomoserine (thiol)-lyase | O-Acetyl-L-homoserine + Hydrogen sulfide => Acetate + H+ + L-homocysteine | cytosol | 2.5.1.49 | g.240107.CDS.1519 | -
5 methyltetrahydropteroyltriglutamate homocysteine S methyltransferase | 5 Methyltetrahydropteroyltri L glutamate + L-homocysteine => L-methionine + Tetrahydropteroyltri L glutamate | cytosol | 2.1.1.14 | g.240107.CDS.2372 | -
Methionine Adenosyltransferase | ATP + H2O + L-methionine => S-Adenosyl-L-methionine + phosphate + Diphosphate | cytosol | 2.5.1.6 | g.240107.CDS.920 | -
L-methionine-S-oxide reductase, reversible | L-Methionine Sulfoxide + Reduced thioredoxin <=> H2O + L-methionine + Oxidized thioredoxin | cytosol | 1.8.4.13, 1.8.4.14 | g.240107.CDS.16 or g.240107.CDS.994 | -
cysteine synthase | O-Acetyl-L-serine + Hydrogen sulfide => Acetate + L-cysteine + H+ | cytosol | 2.5.1.47 | g.240107.CDS.1375 | -
O-Acetyl-L-homoserine succinate-lyase (adding cysteine) | O-Acetyl-L-homoserine + L-cysteine => Acetate + L-cystathionine + H+ | cytosol | 2.5.1.48 | g.240107.CDS.2035 | -
cystathionine b-lyase | L-cystathionine + H2O => L-homocysteine + Ammonium + Pyruvate | cytosol | 4.4.1.8 | g.240107.CDS.2069 | -
O-succinylhomoserine lyase reversible | L-cysteine + O-Succinyl-L-homoserine <=> L-cystathionine + H+ + Succinate | cytosol | 4.2.99.9 | g.240107.CDS.2035 | -
O-succinylhomoserine lyase (H2S), irreversible | Hydrogen sulfide + O-Succinyl-L-homoserine => H+ + L-homocysteine + Succinate | cytosol | 4.2.99.9 | g.240107.CDS.1519 | -
S-adenosylhomocysteine nucleosidase reversible | S-Adenosyl-L-homocysteine + H2O <=> Adenine + S-Ribosyl-L-homocysteine | cytosol | 3.2.2.9 | g.240107.CDS.1185 and g.240107.CDS.1185 | -
S-ribosylhomocysteine cleavage enzyme | S-Ribosyl-L-homocysteine => 4,5-dihydroxy-2,3-pentanedione + L-homocysteine | cytosol | 4.4.1.21 | g.240107.CDS.1743 | -
homoserine O-trans-acetylase | Acetyl-CoA + L-homoserine <=> O-Acetyl-L-homoserine + CoA | cytosol | 2.3.1.31 | g.240107.CDS.761 or g.240107.CDS.508 | -
3-Mercaptolactate:NAD+ Oxidoreductase | 3-Mercaptolactate + NAD+ <=> H+ + 3-mercaptopyruvate + NADH | cytosol | 1.1.1.27 | g.240107.CDS.247 or g.240107.CDS.1648 or g.240107.CDS.1982 | -
Serine acetyltransferase (EC 2.3.1.30) | Acetyl-CoA + L-serine => O-Acetyl-L-serine + CoA | cytosol | 2.3.1.30 | g.240107.CDS.1654 | -
O-succinylhomoserine lyase (elimination) | H2O + O-Succinyl-L-homoserine => 2-Oxobutanoate + H+ + Ammonium + Succinate | cytosol | - | g.240107.CDS.2035 | -
2-keto-4-methylthiobutyrate transamination | 2-keto-4-methylthiobutyrate + L-glutamate => 2-Oxoglutarate + L-methionine | cytosol | 2.6.1.5, 2.6.1.57 | g.240107.CDS.861 | -
L-Serine Ammonia-Lyase Ec:4.3.1.17 | L-serine => Ammonium + Pyruvate | cytosol | 4.3.1.17 | g.240107.CDS.925 and g.240107.CDS.300 | -

Genes: g.240107.CDS.2372, g.240107.CDS.2211, g.240107.CDS.1185, g.240107.CDS.1519, g.240107.CDS.2069, g.240107.CDS.1375, g.240107.CDS.761, g.240107.CDS.508, g.240107.CDS.247, g.240107.CDS.1648, g.240107.CDS.1982, g.240107.CDS.920, g.240107.CDS.2035, g.240107.CDS.16, g.240107.CDS.994, g.240107.CDS.1743, g.240107.CDS.1654, g.240107.CDS.861, g.240107.CDS.925, g.240107.CDS.300